Methylamine degradation in Mucilaginibacter gracilis

Class: One-carbon metabolism. Proteins placed by automatic annotation (unreviewed entries).

Other members. Genes: BDD43_0678 (A0A495IUX1), BDD43_4349 (A0A495J670)
